wax esters biosynthesis I

Organism: Zea mays CML69
Source: MaizeGDB_E2P2_CML69 E2P2 pathway table (computationally predicted pathway/genome database)

Identifier: PWY-5884
Synonyms: jojoba wax biosynthesis; liquid seed wax biosynthesis
Pathway class: Fatty Acid and Lipid Biosynthesis
Evidence in the reference record: computational

Summary (from the reference record of this pathway):
Seeds of jojoba, a desert shrub contain an unique lipid or esters of very long-chain fatty acids (18:1, 20:1, 22:1) and long-chain alcohols. It is unique among higher plants in that the seed that has storage lipids in the form of liquid wax [PMID 10712527]. The waxes are produced in developing embryos during seed formation. The commercial interest in cultivating this plant for industrial and pharmaceutical use of its wax has lead to the identification of the biosynthetic pathways and some genes have been cloned. Transgenic technology has enabled the engineering of these genes into other plants with promising results. Several U.S patents exists for the enzymes of this pathway given their potential use in industry [PMID 8742713]. This pathway is carried forward by a alcohol forming FAR (fatty acyl-CoA reductase) that is part of the integral membrane, they carry out the reduction of fatty acyl-CoA to a fatty alcohol by a four-electron transfer [PMID 10712526]. NADH or NADPH are used as cofactors, the reaction proceeds through an aldehyde that is not released. These enzymes are distinct from other soluble FAR's that carry out the reduction in a two step electron transfer yielding an aldehyde and a second step is involved in the formation of an alcohol. Jojoba wax synthase shares protein sequence identity with seven Arabidopsis genes, though none have been isolated yet. Co-expression of the enzyme complement of jojoba KCS, FAR and WS in transgenic Arabidopsis plants resulted in the production of large amounts of wax in the seeds. Wax monoester production in mammals seems to be carried out by enzymes that do not have similarities with the plant wax synthases described in this pathway based on the cloning and characterization of wax synthase from mouse preputial glands [PMID 15220349].

Reactions in order:
1. a long-chain fatty acyl-CoA + 2 NADPH + 2 H+ => a long-chain fatty alcohol + coenzyme A + 2 NADP+ (EC 1.2.1.84; RXN-9344)
   enzyme: alcohol-forming fatty acyl-CoA reductase (NADPH), encoded by Zm00020ab039890, Zm00020ab039900, Zm00020ab177840, Zm00020ab204190, Zm00020ab312350, Zm00020ab408330
2. a long-chain fatty acyl-CoA + a long-chain fatty alcohol => coenzyme A + a long-chain alcohol--long-chain acyl wax ester (EC 2.3.1.75; 2.3.1.75-RXN)
   enzyme: long-chain-alcohol O-fatty-acyltransferase, encoded by Zm00020ab081470, Zm00020ab087770, Zm00020ab158200, Zm00020ab159900, Zm00020ab299480, Zm00020ab409810, Zm00020ab432460

Genes (13): Zm00020ab039890, Zm00020ab039900, Zm00020ab177840, Zm00020ab204190, Zm00020ab312350, Zm00020ab408330, Zm00020ab081470, Zm00020ab087770, Zm00020ab158200, Zm00020ab159900, Zm00020ab299480, Zm00020ab409810, Zm00020ab432460
